Cholesterol biosynthesis III (via desmosterol)

Organism: Nymphaea colorata
Source: Plant Reactome R-NCO-1119439; GO: obsolete cholesterol biosynthetic process via desmosterol (GO:0033489)

Inferred computationally, by protein orthology, from the curated rice pathway; names of forms and residue numbers follow that pathway's proteins.

Part of: Fatty acid and lipid metabolism

Steps in order:

(1) 4,4-dimethyl-5alpha-cholesta-8,24-dien-3-beta-ol+NAD(P)H+O2->4alpha-hydroxymethyl-4beta-methyl-5alpha-cholesta-8,24-dien-3beta-ol+NAD(P)++H2O
Inputs: 4,4-dimethyl-5alpha-cholesta-8,24-dien-3-beta-ol + NAD(P)H + O2
Outputs: 4alpha-hydroxymethyl-4beta-methyl-5alpha-cholesta-8,24-dien-3beta-ol + NAD(P)+ + H2O
Compartment: cytosol
Where:
  NAD(P)H = any of NADH, NADPH
  NAD(P)+ = any of NAD+, NADP+
Next: step 2

(2) 4alpha-hydroxymethyl-4beta-methyl-5alpha-cholesta-8,24-dien-3beta-ol+NAD(P)H+O2->4alpha-formyl-4beta-methyl-5alpha-cholesta-8,24-dien-3beta-ol+NAD(P)++H2O
Inputs: 4alpha-hydroxymethyl-4beta-methyl-5alpha-cholesta-8,24-dien-3beta-ol + O2 + NAD(P)H
Outputs: 4alpha-formyl-4beta-methyl-5alpha-cholesta-8,24-dien-3beta-ol + NAD(P)+ + 2 H2O
Compartment: cytosol
Next: step 3

(3) 4alpha-formyl-4beta-methyl-5alpha-cholesta-8,24-dien-3beta-ol+NAD(P)H+O2->4alpha-carboxy-4beta-methyl-5alpha-cholesta-8,24-dien-3beta-ol+NAD(P)++H2O
Inputs: 4alpha-formyl-4beta-methyl-5alpha-cholesta-8,24-dien-3beta-ol + NAD(P)H + O2
Outputs: 4alpha-carboxy-4beta-methyl-5alpha-cholesta-8,24-dien-3beta-ol + NAD(P)+ + H2O
Compartment: cytosol
Catalysed by: Homologues of fatty acid hydroxylase (LOC_OS11G48020.1), C-4 methylsterol oxidase activity (EC 1.14.18.9)
Where:
  Homologues of fatty acid hydroxylase (LOC_OS11G48020.1) = any of NC6G0258490, NC5G0049410, NC5G0057590

(4) 4-alpha-methyl zymosterol+NAD(P)H+O2->4alpha-hydroxymethyl-5alpha-cholesta-8,24-dien-3beta-ol+NAD(P)++H2O
Inputs: 4-alpha-methyl zymosterol + NAD(P)H + O2
Outputs: 4alpha-hydroxymethyl-5alpha-cholesta-8,24-dien-3beta-ol + NAD(P)+ + H2O
Compartment: cytosol
Next: step 5

(5) 4alpha-hydroxymethyl-5alpha-cholesta-8,24-dien-3beta-ol+NAD(P)H+O2->4alpha-formyl-5alpha-cholesta-8,24-dien-3beta-ol+NAD(P)++H2O
Inputs: 4alpha-hydroxymethyl-5alpha-cholesta-8,24-dien-3beta-ol + NAD(P)H + O2
Outputs: 4alpha-formyl-5alpha-cholesta-8,24-dien-3beta-ol + NAD(P)+ + 2 H2O
Compartment: cytosol
Next: step 6

(6) 4alpha-formyl-5alpha-cholesta-8,24-dien-3beta-ol+NAD(P)H+O2->4alpha-carboxy-5alpha-cholesta-8,24-dien-3beta-ol+NAD(P)++H2O
Inputs: 4alpha-formyl-5alpha-cholesta-8,24-dien-3beta-ol + NAD(P)H + O2
Outputs: 4alpha-carboxy-5alpha-cholesta-8,24-dien-3beta-ol + NAD(P)+ + H2O
Compartment: cytosol

(7) Farnesyl-diphosphate farnesyltransferase
Inputs: FAPP
Outputs: PPi + PSQPP
Compartment: cytosol
Catalysed by: Homologues of squalene synthetase (LOC_OS07G10130.1), obsolete farnesyl-diphosphate farnesyltransferase activity (EC 2.5.1.21)
Where:
  FAPP = 2-trans,6-trans-farnesyl diphosphate(3-)
  PSQPP = presqualene diphosphate
  Homologues of squalene synthetase (LOC_OS07G10130.1) = any of NC9G0274850, NC9G0274870
Next: step 8

(8) presqualene diphosphate+NAD(P)H->squalene+NAD(P)++diphosphate
Inputs: PSQPP + NAD(P)H
Outputs: SQNE + NAD(P)+ + PPi
Compartment: cytosol
Catalysed by: Homologues of squalene synthetase (LOC_OS07G10130.1), obsolete farnesyl-diphosphate farnesyltransferase activity (EC 2.5.1.21)
Where:
  SQNE = squalene

Members (5): NC5G0049410, NC5G0057590, NC6G0258490, NC9G0274850, NC9G0274870